A0A0G2K0I6
Organism: Rattus norvegicus (translated from human by orthology)
Modification: phosphorylation
Evidence: text mining, prediction, high-throughput screens or automatic expansion of pathway diagrams; not curated as such by hand; the effect may be indirect

Proteins and sites reported downstream:
Src: Tyr419 [REACH; PMID 27381080]